Formaldehyde degradation in Mariniblastus fucicola

Class: One-carbon metabolism. Proteins placed by automatic annotation (unreviewed entries).

Sub-pathway: formate from formaldehyde (H(4)MPT route)
Step 3 of 5: methenyltetrahydromethanopterin cyclohydrolase (EC 3.5.4.27). Genes: mch (MFFC18_17580, A0A5B9P5P5)
  5,10-methenyl-5,6,7,8-tetrahydromethanopterin + H2O = N(5)-formyl-5,6,7,8-tetrahydromethanopterin + H(+) [RHEA:19053]
